Organism: Eragrostis curvula
Source: MapMan bin assignment (PLAZA 5.0)

Genes assigned to this bin (4):
EJB05_45270, EJB05_45269, EJB05_45276, EJB05_19221

MapMan bin: Coenzyme metabolism > NAD/NADP biosynthesis > nicotinamide/nicotinate mononucleotide adenylyltransferase
Identifier: 7.9.3
Parent bin: Coenzyme metabolism > NAD/NADP biosynthesis
